DNA replication in Corynebacterium variabile

Class: Genetic information processing. Proteins placed by automatic annotation (unreviewed entries).

Member: ribonucleoside-diphosphate reductase (EC 1.17.4.1). Genes: CVAR292_00866 (A0A0X2NLC8), CVAR292_01808 (A0A0X2NLW7), CVAR292_02977 (A0A110BGT9)
  a 2'-deoxyribonucleoside 5'-diphosphate + [thioredoxin]-disulfide + H2O = a ribonucleoside 5'-diphosphate + [thioredoxin]-dithiol [RHEA:23252]
